A KEGG organism pathway
Organism: Methylobacterium radiodurans (Prokaryotes > Bacteria > Alphaproteobacteria > Methylobacterium)
Projected from a reference pathway through KEGG orthologs, so not all of it need apply to this organism.

Reaction sequence 1
Step 1: Phosphoenolpyruvate + CO2 => Oxaloacetate. Orthophosphate + Oxaloacetate <=> H2O + Phosphoenolpyruvate + CO2 (R00345, EC 4.1.1.31). Catalysed by phosphoenolpyruvate carboxylase: DK427_15550, DK427_05705.
Step 2: Oxaloacetate => (S)-Malate. (S)-Malate + NAD+ <=> Oxaloacetate + NADH + H+ (R00342, EC 1.1.1.37). Catalysed by malate dehydrogenase: mdh (DK427_01930).

Reaction sequence 2
Step 1: (S)-Malate <=> Pyruvate + CO2. (S)-Malate + NADP+ <=> Pyruvate + CO2 + NADPH + H+ (R00216, EC 1.1.1.40). Catalysed by malate dehydrogenase (oxaloacetate-decarboxylating)(NADP+): DK427_20520.
Step 2: Pyruvate => Phosphoenolpyruvate. ATP + Pyruvate + Orthophosphate <=> AMP + Phosphoenolpyruvate + Diphosphate (R00206, EC 2.7.9.1). Catalysed by pyruvate, orthophosphate dikinase: DK427_11800.

Reaction sequence 3 (genes listed for only part of it)
Step 1: CO2 + D-Ribulose 1,5-bisphosphate => 3-Phospho-D-glycerate. Reaction R00024. No gene is listed for this step.
Step 2: 3-Phospho-D-glycerate => 3-Phospho-D-glyceroyl phosphate. ATP + 3-Phospho-D-glycerate <=> ADP + 3-Phospho-D-glyceroyl phosphate (R01512, EC 2.7.2.3). Catalysed by phosphoglycerate kinase: pgk (DK427_01320).
Step 3: 3-Phospho-D-glyceroyl phosphate => D-Glyceraldehyde 3-phosphate. D-Glyceraldehyde 3-phosphate + Orthophosphate + NAD+ <=> 3-Phospho-D-glyceroyl phosphate + NADH + H+ (R01061, EC 1.2.1.12). Catalysed by glyceraldehyde 3-phosphate dehydrogenase (phosphorylating): gap (DK427_01330).
Step 4: D-Glyceraldehyde 3-phosphate <=> Glycerone phosphate (R01015, EC 5.3.1.1). Catalysed by triosephosphate isomerase (TIM): DK427_04005.
Step 5: D-Glyceraldehyde 3-phosphate + Glycerone phosphate => D-Fructose 1,6-bisphosphate. D-Fructose 1,6-bisphosphate <=> Glycerone phosphate + D-Glyceraldehyde 3-phosphate (R01068, EC 4.1.2.13). Catalysed by fructose-bisphosphate aldolase, class II: DK427_01315.
Step 6: D-Fructose 1,6-bisphosphate => D-Fructose 6-phosphate. D-Fructose 1,6-bisphosphate + H2O <=> D-Fructose 6-phosphate + Orthophosphate (R00762, EC 3.1.3.11). Catalysed by fructose-1,6-bisphosphatase I: DK427_03425; fructose-1,6-bisphosphatase II / sedoheptulose-1,7-bisphosphatase: glpX (DK427_18915).
Step 7: D-Fructose 6-phosphate + D-Glyceraldehyde 3-phosphate <=> D-Erythrose 4-phosphate + D-Xylulose 5-phosphate (R01067, EC 2.2.1.1). Catalysed by transketolase: tkt (DK427_15850).
Step 8: D-Erythrose 4-phosphate + Glycerone phosphate => Sedoheptulose 1,7-bisphosphate. Sedoheptulose 1,7-bisphosphate <=> Glycerone phosphate + D-Erythrose 4-phosphate (R01829, EC 4.1.2.13). Catalysed by fructose-bisphosphate aldolase, class II: DK427_01315.
Step 9: From the product of step 7: D-Erythrose 4-phosphate + D-Fructose 6-phosphate => Sedoheptulose 7-phosphate + D-Glyceraldehyde 3-phosphate. Sedoheptulose 7-phosphate + D-Glyceraldehyde 3-phosphate <=> D-Erythrose 4-phosphate + D-Fructose 6-phosphate (R08575, EC 2.2.1.2). Catalysed by transaldolase / glucose-6-phosphate isomerase: tal (DK427_15845).
Step 10: From the product of step 8: Sedoheptulose 1,7-bisphosphate => Sedoheptulose 7-phosphate. Sedoheptulose 1,7-bisphosphate + H2O <=> Sedoheptulose 7-phosphate + Orthophosphate (R01845, EC 3.1.3.11, 3.1.3.37). Catalysed by fructose-1,6-bisphosphatase II / sedoheptulose-1,7-bisphosphatase: glpX.
Step 11: Sedoheptulose 7-phosphate + D-Glyceraldehyde 3-phosphate <=> D-Ribose 5-phosphate + D-Xylulose 5-phosphate (R01641, EC 2.2.1.1). Catalysed by transketolase: tkt.
Step 12: D-Ribose 5-phosphate <=> D-Ribulose 5-phosphate (R01056, EC 5.3.1.6). Catalysed by ribose 5-phosphate isomerase A: DK427_10730.
Step 13: From the product of step 11: D-Xylulose 5-phosphate => D-Ribulose 5-phosphate. D-Ribulose 5-phosphate <=> D-Xylulose 5-phosphate (R01529, EC 5.1.3.1). Catalysed by ribulose-phosphate 3-epimerase: DK427_03415.
Step 14: D-Ribulose 5-phosphate => D-Ribulose 1,5-bisphosphate. ATP + D-Ribulose 5-phosphate <=> ADP + D-Ribulose 1,5-bisphosphate (R01523, EC 2.7.1.19). Catalysed by phosphoribulokinase: DK427_03420.

Further reactions
Oxaloacetate => Phosphoenolpyruvate. ATP + Oxaloacetate <=> ADP + Phosphoenolpyruvate + CO2 (R00341, EC 4.1.1.49). Catalysed by phosphoenolpyruvate carboxykinase (ATP): DK427_16305.

The pathway described above: Carbon fixation in photosynthetic organisms - Methylobacterium radiodurans
KEGG pathway meti00710
Class: Metabolism > Energy metabolism

Modules complete in this genome
CAM (Crassulacean acid metabolism), dark (M00168)
CAM (Crassulacean acid metabolism), light (M00169)
